Organism: Rufibacter tibetensis. Proteins placed by automatic annotation (unreviewed entries).

Member: alpha,alpha-trehalose-phosphate synthase (UDP-forming) (EC 2.4.1.15). Genes: DC20_04665 (A0A0P0CVK0)
  D-glucose 6-phosphate + UDP-alpha-D-glucose = alpha,alpha-trehalose 6-phosphate + UDP + H(+) [RHEA:18889]
Other members. Genes: DC20_17920 (A0A0P0D124)

Pathway: trehalose biosynthesis (glycan biosynthesis) in Rufibacter tibetensis.
